Fam216b
Organism: Rattus norvegicus (translated from human by orthology)
Evidence: text mining, prediction, high-throughput screens or automatic expansion of pathway diagrams; not curated as such by hand
Identifier: D4A1P0

Text-mined or predicted regulation:
1. Transcription factors without a cited paper, each regulates transcription of Fam216b: Esr1, Fos, Foxa1, Tfap2c [PAZAR, DoRothEA confidence D]